L-threonine degradation via oxydo-reductase pathway in Sphingobacterium cellulitidis

Class: Amino-acid degradation. Proteins placed by automatic annotation (unreviewed entries).

Sub-pathway: glycine from L-threonine
Step 2 of 2: glycine C-acetyltransferase (EC 2.3.1.29). Genes: kbl (GCM10011516_05470, A0A8H9FWD5)
  glycine + acetyl-CoA = (2S)-2-amino-3-oxobutanoate + CoA [RHEA:20736]
